Heme O biosynthesis in Rhizobium oryziradicis

Class: Porphyrin-containing compound metabolism. Proteins placed by automatic annotation (unreviewed entries).

Sub-pathway: heme O from protoheme
Step 1 of 1: heme o synthase (EC 2.5.1.141). Genes: ctaB (BJF95_10690, A0A1Q8ZU68)
  heme b + (2E,6E)-farnesyl diphosphate + H2O = Fe(II)-heme o + diphosphate [RHEA:28070]
